436397.5 (emmamglass/ProbioticsAndWomensHealth): Carotenoid biosynthesis
Organism: Streptomyces sudanensis
10 reactions and 6 genes.
The model file names no subsystems; reactions are grouped by the subsystem or pathway that their identifiers have in BiGG, VMH, KEGG or MetaCyc, so a group may be only a fragment of its pathway.
The model names genes by KEGG entries, such as srn:A4G23_05039. These are probably homologs, not this organism's own genes.

1. Prephytoene-Diphosphate Synthase (rxn27520_c), EC 2.5.1.32, 2.5.1.99
   2 Geranylgeranyl diphosphate => PPi + H+ + Prephytoene diphosphate  (cytosol)
   Genes: srn:A4G23_05039 or noo:FE634_21990 or aey:CDG81_09430 or sfa:Sfla_0354

2. Prephytoene-Diphosphate Synthase (rxn28890_c), EC 2.5.1.32
   Prephytoene diphosphate <=> 15-cis-Phytoene + PPi + H+  (cytosol)
   Genes: srn:A4G23_05039 or noo:FE634_21990 or aey:CDG81_09430 or sfa:Sfla_0354

3. PSase (rxn28382_c), EC 2.5.1.32
   Prephytoene diphosphate <=> Phytoene + PPi + H+  (cytosol)
   Genes: srn:A4G23_05039 or noo:FE634_21990 or aey:CDG81_09430 or sfa:Sfla_0354

4. RXN1F-148 (rxn28803_c), EC 5.5.1.-, 5.5.1.19
   delta-Carotene => alpha-Carotene  (cytosol)
   Genes: sfa:Sfla_0350

5. Lycopene Beta-Cyclase (rxn26505_c), EC 5.5.1.19
   Lycopene => gamma-Carotene  (cytosol)
   Genes: sfa:Sfla_0350

6. rxn07372 (rxn07372_c)
   gamma-Carotene => Chlorobactene + 4 H+  (cytosol)
   Genes: strp:F750_6659

7. RXN-8038 (rxn24576_c), EC 5.5.1.-, 5.5.1.19
   Neurosporene => beta-Zeacarotene  (cytosol)
   Genes: sfa:Sfla_0350

8. Carotenoid Beta-End Group Lyase (Decyclizing) (rxn07646_c), EC 5.5.1.19
   beta-Zeacarotene => 7,8-Dihydro-beta-carotene  (cytosol)
   Genes: sfa:Sfla_0350

9. rxn07647 (rxn07647_c)
   beta-Carotene => beta-Isorenieratene + 4 H+  (cytosol)
   Genes: strp:F750_6659

10. rxn07648 (rxn07648_c)
   beta-Isorenieratene => 4 H+ + Isorenieratene  (cytosol)
   Genes: strp:F750_6659

Genes: srn:A4G23_05039, noo:FE634_21990, aey:CDG81_09430, sfa:Sfla_0354, sfa:Sfla_0350, strp:F750_6659